Organism: Elaeis guineensis
Source: MapMan bin assignment (PLAZA 5.0)

Factor (1):
p5.00_sc00116_p0106

Factor (1):
p5.00_sc00118_p0015

Factor (2):
p5.00_sc00711_p0001, p5.00_sc00711_p0002

MapMan bin: Photosynthesis > photophosphorylation > ATP synthase complex > assembly
Identifier: 1.1.9.3
Parent bin: Photosynthesis > photophosphorylation > ATP synthase complex
Child terms with annotated genes: Photosynthesis > photophosphorylation > ATP synthase complex > assembly > assembly factor (CGL160) (1); Photosynthesis > photophosphorylation > ATP synthase complex > assembly > assembly factor (BFA1) (1); Photosynthesis > photophosphorylation > ATP synthase complex > assembly > assembly factor (BFA3) (2)
